Organism: Luteimonas yindakuii. Proteins placed by automatic annotation (unreviewed entries).

Sub-pathway: 5-phospho-alpha-D-ribose 1-diphosphate from D-ribose 5-phosphate (route I)
Step 1 of 1: ribose-phosphate diphosphokinase (EC 2.7.6.1). Genes: prs (E4582_07530, A0A4Z1RKF6)
  D-ribose 5-phosphate + ATP = 5-phospho-alpha-D-ribose 1-diphosphate + AMP + H(+) [RHEA:15609]

Pathway: 5-phospho-alpha-D-ribose 1-diphosphate biosynthesis (metabolic intermediate biosynthesis) in Luteimonas yindakuii.
